DNA damage response > nonhomologous end-joining (NHEJ) repair > Ku70-Ku80 helicase complex > component KU70
Zostera marina, MapMan bin assignment (PLAZA 5.0)

Identifier: 14.4.1.1
Parent bin: DNA damage response > nonhomologous end-joining (NHEJ) repair > Ku70-Ku80 helicase complex

Genes assigned to this bin (1):
- Zosma04g00180
